Pentose phosphate pathway in Streptomyces griseoplanus NRRL B 3064
Subsystem of EMBL GEMs Streptomyces griseoplanus NRRL B 3064, a genome-scale metabolic model of Streptomyces griseoplanus NRRL B 3064. It holds 10 reactions and 12 genes.
The model file names no subsystems; reactions are grouped by the subsystem or pathway that their identifiers have in BiGG, VMH, KEGG or MetaCyc, so a group may be only a fragment of its pathway.

1. 2-dehydro-3-deoxy-phosphogluconate aldolase, EC 4.1.2.55
   2-Dehydro-3-deoxy-D-gluconate 6-phosphate -> Glyceraldehyde 3-phosphate + Pyruvate  (cytosol)
   Genes: WP_055590486.1

2. Transaldolase, EC 2.2.1.2
   Glyceraldehyde 3-phosphate + Sedoheptulose 7-phosphate <-> D-Erythrose 4-phosphate + D-Fructose 6-phosphate  (cytosol)
   Genes: WP_055587560.1

3. Transketolase, EC 2.2.1.1
   D-Erythrose 4-phosphate + D-Xylulose 5-phosphate <-> D-Fructose 6-phosphate + Glyceraldehyde 3-phosphate  (cytosol)
   Genes: WP_055587559.1

4. Transketolase, EC 2.2.1.1
   Alpha-D-Ribose 5-phosphate + D-Xylulose 5-phosphate <-> Glyceraldehyde 3-phosphate + Sedoheptulose 7-phosphate  (cytosol)
   Genes: WP_055587559.1

5. Beta-D-Glucose-6-phosphate NADP+ 1-oxoreductase, EC 1.1.1.49
   NADP+ + Beta D glucose 6 phosphate -> 6-phospho-D-glucono-1,5-lactone + H+ + NADPH  (cytosol)
   Genes: WP_055586366.1

6. Glucose 6-phosphate dehydrogenase, EC 1.1.1.49
   D-Glucose 6-phosphate + NADP+ <-> 6-phospho-D-glucono-1,5-lactone + H+ + NADPH  (cytosol)
   Genes: WP_055586366.1 or WP_055587561.1

7. 6-phosphogluconolactonase, EC 3.1.1.31
   6-phospho-D-glucono-1,5-lactone + H2O -> 6-Phospho-D-gluconate + H+  (cytosol)
   Genes: WP_079063052.1

8. Phosphogluconate dehydrogenase, EC 1.1.1.44
   6-Phospho-D-gluconate + NADP+ -> CO2 + NADPH + D-Ribulose 5-phosphate  (cytosol)
   Genes: WP_055588687.1 or WP_055590541.1

9. Ribulose 5-phosphate 3-epimerase, EC 5.1.3.1
   D-Ribulose 5-phosphate <-> D-Xylulose 5-phosphate  (cytosol)
   Genes: WP_055590469.1

10. Ribose-5-phosphate isomerase, EC 5.3.1.6
   Alpha-D-Ribose 5-phosphate <-> D-Ribulose 5-phosphate  (cytosol)
   Genes: WP_055586986.1 or WP_055589096.1 or WP_079063196.1

Genes: WP_055590486.1, WP_055586366.1, WP_055587561.1, WP_055588687.1, WP_055590541.1, WP_079063052.1, WP_055590469.1, WP_055586986.1, WP_055589096.1, WP_079063196.1, WP_055587560.1, WP_055587559.1